AGORA2 Coprococcus comes ATCC 27758: Galactose metabolism
Organism: Coprococcus comes ATCC 27758
5 reactions and 11 genes.

1. b-galactosidase, EC 3.2.1.23
   H2O + Lactose => D-Galactose + D-glucose  (cytosol)
   Genes: 470146.3.peg.1104 or (470146.3.peg.1166 and 470146.3.peg.1167 and 470146.3.peg.37) or 470146.3.peg.1659 or 470146.3.peg.446 or 470146.3.peg.676

2. Galactokinase, EC 2.7.1.6
   ATP + D-Galactose => ADP + D-galactopyranose 1-phosphate + H+  (cytosol)
   Genes: 470146.3.peg.1070

3. Galactose-1-Phosphate Uridylyltransferase, EC 2.7.7.10, 2.7.7.64
   D-galactopyranose 1-phosphate + H+ + UTP <=> Diphosphate + UDP-D-galactose(2-)  (cytosol)
   Genes: 470146.3.peg.1069

4. UDPglucose 4-Epimerase, EC 5.1.3.2
   UDPglucose <=> UDP-D-galactose(2-)  (cytosol)
   Genes: 470146.3.peg.199 and 470146.3.peg.200

5. UDPglucose-Hexose-1-Phosphate Uridylyltransferase, EC 2.7.7.12
   D-galactopyranose 1-phosphate + UDPglucose <=> D-Glucose 1-phosphate + UDP-D-galactose(2-)  (cytosol)

Genes: 470146.3.peg.1070, 470146.3.peg.1069, 470146.3.peg.1104, 470146.3.peg.1166, 470146.3.peg.1167, 470146.3.peg.37, 470146.3.peg.1659, 470146.3.peg.446, 470146.3.peg.676, 470146.3.peg.199, 470146.3.peg.200